Organism: Triticum turgidum
Source: MapMan bin assignment (PLAZA 5.0)

Genes assigned to this bin (2):
- TRITD7Av1G028070
- TRITD4Av1G232270

MapMan bin: Coenzyme metabolism > iron-sulfur cluster assembly machinery > plastidial SUF system > transfer phase > scaffold protein (SUF-A)
Identifier: 7.11.1.2.1
Parent bin: Coenzyme metabolism > iron-sulfur cluster assembly machinery > plastidial SUF system > transfer phase
